Virion - Hepatitis viruses - Oryzias latipes (Japanese medaka)
KEGG pathway ola03272
Organism: Oryzias latipes (Japanese medaka) (Eukaryotes > Animals > Fishes > other Teleostei)
Projected from a reference pathway through KEGG orthologs, so not all of it need apply to this organism.
Class: Genetic Information Processing > Information processing in viruses

Genes
- dpp4 (101166610): dipeptidyl peptidase 4 [K01278; EC 3.4.14.5]
- fap (101175205): dipeptidyl peptidase 4 [K01278; EC 3.4.14.5]
- egfra (101159776): epidermal growth factor receptor [K04361; EC 2.7.10.1]
- 101169984: melanoma receptor tyrosine-protein kinase [K04361; EC 2.7.10.1]
- 101155569: claudin-19-like [K06087]
- cldn1 (101156528): claudin-7 [K06087]
- cldn26 (101158284): putative claudin-24 [K06087]
- cldn2 (101158790): claudin-7-B [K06087]
- 101159211: claudin-3 [K06087]
- 101159455: claudin-4 [K06087]
- 101159688: claudin-4-like [K06087]
- 101159933: claudin-4 [K06087]
- cldnj (101160182): claudin-4-like [K06087]
- cldne (101160429): claudin-4 [K06087]
- 101160501: claudin-3-like [K06087]
- cldnf (101160678): claudin-4-like [K06087]
- 101160754: claudin-3 [K06087]
- 101160928: claudin-4 [K06087]
- cldn3d (101160997): claudin-4 [K06087]
- cldn7a (101161011): claudin-7-A [K06087]
- 101161199: claudin-14 [K06087]
- 101161257: claudin-4-like [K06087]
- 101161321: claudin-4-like [K06087]
- 101161498: claudin-4-like [K06087]
- cldn29 (101161741): claudin-like protein ZF-A89 [K06087]
- 101161987: claudin-like protein ZF-A89 [K06087]
- 101162388: claudin-4-like [K06087]
- 101163922: claudin-4-like [K06087]
- 101164177: claudin-like protein ZF-A89 [K06087]
- 101164424: claudin-like protein ZF-A89 [K06087]
- cldnk (101165395): claudin-4-like [K06087]
- cldn23.1 (101166151): claudin-23 [K06087]
- cldn11a (101166173): claudin-11 [K06087]
- 101166512: claudin-10 isoform X2 [K06087]
- 101166513: claudin-10-like [K06087]
- cldn5b (101166566): claudin-5 [K06087]
- 101166759: claudin-10-like [K06087]
- cldn35 (101167718): claudin-4-like [K06087]
- cldn15a (101168324): claudin-15 [K06087]
- cldn15la (101168738): claudin-15 [K06087]
- 101169754: claudin-20-like isoform X1 [K06087]
- cldni (101170187): claudin-4-like [K06087]
- cldn10d (101171811): claudin-10-like [K06087]
- 101172061: claudin-10-like [K06087]
- 101172570: claudin-34 [K06087]
- 101172805: putative claudin-24 [K06087]
- cldn5a (101173553): claudin-5 [K06087]
- cldn8.2 (101173880): claudin-8 [K06087]
- 101174121: claudin-like protein ZF-A89 [K06087]
- 101174524: claudin-15 [K06087]
- cldn8.1 (101174849): claudin-8-like [K06087]
- cldn19 (101175314): claudin-19 isoform X2 [K06087]
- 105355443: claudin-34-like [K06087]
- cldn12 (105355932): claudin-12 [K06087]
- cldn11b (105356647): claudin-11 [K06087]
- cldn23l (105356918): claudin-23 [K06087]
- cldn20 (105356944): claudin-20 [K06087]
- 105358118: putative claudin-24 [K06087]
- ocln1 (101163521): occludin [K06088]
- oclna (101163673): occludin [K06088]
- si:ch73-61d6.3 (101169436): occludin [K06088]
- oclnb (101174753): occludin [K06088]
- hspg2 (101159991): basement membrane-specific heparan sulfate proteoglycan core protein [K06255]
- 101156133: CD9 antigen isoform X1 [K06460]
- cd9r (101159268): CD81 antigen isoform X2 [K06460]
- cd9a (101173781): CD9 antigen [K06460]
- 101169982: CD63 antigen-like [K06497]
- cd63 (101174188): CD63 antigen [K06497]
- 101156484: CD81 antigen-like [K06508]
- 101175317: CD81 antigen [K06508]
- lamp2 (101162376): lysosome-associated membrane glycoprotein 2 isoform X1 [K06528]
- lamp1b (101171619): lysosome-associated membrane glycoprotein 1 [K06528]
- lamp1a (101175550): lysosome-associated membrane glycoprotein 1 [K06528]
- 101161527: epithelial cell adhesion molecule-like [K06737]
- 101169804: epithelial cell adhesion molecule [K06737]
- tsg101a (101166276): tumor susceptibility gene 101 protein [K12183]
- chmp4ba (101163168): charged multivesicular body protein 4b [K12194]
- 101173541: charged multivesicular body protein 4b [K12194]
- 105354267: charged multivesicular body protein 4b [K12194]
- vps4b (101160844): vacuolar protein sorting-associated protein 4B isoform X2 [K12196]
- vps4a (101168949): vacuolar protein sorting-associated protein 4A [K12196]
- 101171319: vacuolar protein sorting-associated protein 4B [K12196]
- chmp1b (101162390): charged multivesicular body protein 1b [K12197]
- chmp1a (101169448): charged multivesicular body protein 1a [K12197]
- pdcd6ip (101156751): programmed cell death 6-interacting protein isoform X4 [K12200]
- 100125501: LOW QUALITY PROTEIN: low-density lipoprotein receptor [K12473]
- 101156979: low-density lipoprotein receptor isoform X1 [K12473]
- 101157458: low-density lipoprotein receptor-related protein 2 isoform X1 [K12473]
- ldlrb (101161779): low-density lipoprotein receptor [K12473]
- 101166361: low-density lipoprotein receptor isoform X1 [K12473]
- 101170487: low-density lipoprotein receptor-like isoform X1 [K12473]
- scarb1 (100144361): scavenger receptor class B member 1 isoform X2 [K13885]
- slc10a1 (101171045): solute carrier family 10 (sodium/bile acid cotransporter), member 1 [K14341]
- chmp7 (101162053): charged multivesicular body protein 7 [K15053]
- ist1 (101169772): vacuolar protein sorting-associated protein IST1 [K19476]
- tgoln2 (101172824): trans-Golgi network integral membrane protein [K27870]
